Organism: Rattus norvegicus (translated from human by orthology)
Evidence: text mining, prediction, high-throughput screens or automatic expansion of pathway diagrams; not curated as such by hand

Text-mined or predicted regulation:
- Transcription factors without a cited paper, each regulates transcription of [this gene product]: A0A8I5ZMQ8, A6IHU9, Ets1, Foxa1, Runx1, Tfap2c [PAZAR, DoRothEA confidence D]; A6IQQ6, A6KIC0, Kmt2a, Sox9, Tgif2, Zfx, Zhx2 [ReMap, DoRothEA confidence D]

Target: Zbtb1
Identifier: A0A8I5ZRA2